# O-Antigen repeat unit biosynthesis - Cylindrospermopsis curvispora
KEGG pathway ccur00542
Organism: Cylindrospermopsis curvispora (Prokaryotes > Bacteria > Cyanobacteriota > Raphidiopsis)
Derived from the reference map by orthology, which does not show that the pathway is active here.
Only part of this genome's gene assignments is listed here.
Class: Metabolism > Glycan biosynthesis and metabolism

Genes:
IAR63_04895: undecaprenyl/decaprenyl-phosphate alpha-N-acetylglucosaminyl 1-phosphate transferase [K02851; EC 2.7.8.33, 2.7.8.35]
